# Lipid metabolism > lipid degradation > glycerol metabolism > glycerol kinase

Organism: Elaeis guineensis
Source: MapMan bin assignment (PLAZA 5.0)

Genes assigned to this bin (1):
- p5.00_sc00376_p0006

Identifier: 5.7.4.2
Parent bin: Lipid metabolism > lipid degradation > glycerol metabolism
